# beta-Lactam resistance - Serpula lacrymans
KEGG pathway sla01501
Organism: Serpula lacrymans (Eukaryotes > Fungi > Basidiomycetes > Agaricomycetes)
The steps and any description are KEGG's general ones. This genome's genes are matched to them by orthology.
Only part of this genome's gene assignments is listed here.
Class: Human Diseases > Drug resistance: antimicrobial

Genes
* SERLADRAFT_442475: glycoside hydrolase family 3 protein [K01207; EC 3.2.1.52]
